One subsystem of AGORA2 Herbaspirillum huttiense 1147, a genome-scale metabolic model of Herbaspirillum huttiense 1147, version 2.01: 10 reactions and 11 genes.
Reactions are grouped by the subsystem they have in other AGORA2 strains.

reaction | equation | compartment | EC | gene rule | PMID
acyl-carrier protein synthase | apoprotein + CoA → acyl carrier protein + H+ + adenosine 3,5-bismonophosphate(4-) | cytoplasm | 2.7.8.7 | Herbaspirillum_huttiense_1147__.RAST.CDS.1051 | -
3-methyl-2-oxobutanoate hydroxymethyltransferase | 3-methyl-2-oxobutanoate + H2O + 5,10-Methylenetetrahydrofolate → 2-Dehydropantoate + 5,6,7,8-Tetrahydrofolate | cytoplasm | 2.1.2.11 | Herbaspirillum_huttiense_1147__.RAST.CDS.4232 | -
2 dehydropantoate 2 reductase | 2-Dehydropantoate + H+ + NADPH ⇌ NADP+ + (R)-Pantoate | cytoplasm | 1.1.1.169 | Herbaspirillum_huttiense_1147__.RAST.CDS.1279 or Herbaspirillum_huttiense_1147__.RAST.CDS.1158 or Herbaspirillum_huttiense_1147__.RAST.CDS.3961 | -
pantothenate synthase | beta-alanine + ATP + (R)-Pantoate → AMP + H+ + (R)-Pantothenate + Diphosphate | cytoplasm | 6.3.2.1 | Herbaspirillum_huttiense_1147__.RAST.CDS.1607 | -
Pantothenate Kinase | ATP + (R)-Pantothenate → D-4-Phosphopantothenate + ADP + H+ | cytoplasm | 2.7.1.33 | Herbaspirillum_huttiense_1147__.RAST.CDS.2769 or Herbaspirillum_huttiense_1147__.RAST.CDS.4834 | -
Phosphopantothenate-Cysteine Ligase | D-4-Phosphopantothenate + ATP + L-cysteine → N-((R)-4-Phosphopantothenoyl)-L-cysteine + AMP + H+ + Diphosphate | cytoplasm | 6.3.2.-, 6.3.2.5 | Herbaspirillum_huttiense_1147__.RAST.CDS.3895 | -
Phosphopantothenoylcysteine Decarboxylase | N-((R)-4-Phosphopantothenoyl)-L-cysteine + H+ → CO2 + Pantetheine 4-phosphate | cytoplasm | 4.1.1.36 | Herbaspirillum_huttiense_1147__.RAST.CDS.3895 and Herbaspirillum_huttiense_1147__.RAST.CDS.3895 | -
Phosphopantetheine Adenylyltransferase (Ec 2.7.7.3) | ATP + H+ + Pantetheine 4-phosphate → Dephospho-CoA + Diphosphate | cytoplasm | - | Herbaspirillum_huttiense_1147__.RAST.CDS.2633 | -
Dephospho Coenzyme A Kinase | ATP + Dephospho-CoA → ADP + CoA + H+ | cytoplasm | 2.7.1.24 | Herbaspirillum_huttiense_1147__.RAST.CDS.3655 | -
(R)-4-Phosphopantothenate:L-Cysteine Ligase Ec:6.3.2.5 | D-4-Phosphopantothenate + CTP + L-cysteine → N-((R)-4-Phosphopantothenoyl)-L-cysteine + CMP + H+ + Diphosphate | cytoplasm | 6.3.2.5 | Herbaspirillum_huttiense_1147__.RAST.CDS.3895 | -

Subsystem: CoA synthesis